Purine metabolism in unclassified Muribaculaceae (metagenomic species pangenome msp_0525)
Subsystem of Gut microbiome atlas model msp_0525, a genome-scale metabolic model of unclassified Muribaculaceae (metagenomic species pangenome msp_0525). It holds 69 reactions.
The model file names no subsystems; reactions are grouped by the subsystem or pathway that their identifiers have in BiGG, VMH, KEGG or MetaCyc, so a group may be only a fragment of its pathway.

- H2O + ATP -> ADP + Phosphate + H+ in the cytosol. ATP phosphohydrolase (protein-secreting) (EC 3.6.1.3, 3.6.1.5, 3.6.1.8, 3.6.1.15, 3.6.3.1, 3.6.3.2, 3.6.3.3, 3.6.3.4, 3.6.3.5, 3.6.3.6, 3.6.3.7, 3.6.3.8, 3.6.3.9, 3.6.3.10, 3.6.3.11, 3.6.3.12, 3.6.3.14, 3.6.3.15, 3.6.3.16, 3.6.3.17, 3.6.3.18, 3.6.3.19, 3.6.3.20, 3.6.3.21, 3.6.3.22, 3.6.3.23, 3.6.3.24, 3.6.3.25, 3.6.3.26, 3.6.3.27, 3.6.3.28, 3.6.3.29, 3.6.3.30, 3.6.3.31, 3.6.3.32, 3.6.3.33, 3.6.3.34, 3.6.3.35, 3.6.3.36, 3.6.3.37, 3.6.3.38, 3.6.3.39, 3.6.3.40, 3.6.3.41, 3.6.3.42, 3.6.3.43, 3.6.3.44, 3.6.3.46, 3.6.3.47, 3.6.3.48, 3.6.3.49, 3.6.3.50, 3.6.3.51, 3.6.3.52, 3.6.3.53, 3.6.4.1, 3.6.4.2, 3.6.4.3, 3.6.4.4, 3.6.4.5, 3.6.4.6, 3.6.4.7, 3.6.4.8, 3.6.4.9, 3.6.4.10, 3.6.4.11, 3.6.1.-), no gene assigned.
- ATP -> PPi + cAMP in the cytosol. ATP pyrophosphate-lyase (cyclizing) (EC 4.6.1.1), no gene assigned.
- H2O + cAMP -> AMP in the cytosol. Adenosine 3',5'-phosphate 5'-nucleotidohydrolase (EC 3.1.4.17), no gene assigned.
- ATP + AMP <-> 2 ADP in the cytosol. ATP:AMP phosphotransferase (EC 2.7.4.3), no gene assigned.
- H2O + AMP <-> ribose-5-phosphate + Adenine in the cytosol. AMP phosphoribohydrolase (EC 3.2.2.4), no gene assigned.
- PRPP + Adenine -> PPi + AMP in the cytosol. AMP:pyrophosphate phosphoribosyltransferase (EC 2.4.2.7, 2.4.2.8), no gene assigned.
- Phosphate + H+ + Adenosine <-> Adenine + Ribose 1-phosphate in the cytosol. Adenosine:orthophosphate ribosyltransferase (EC 2.4.2.1), no gene assigned.
- Phosphate + H+ + Deoxyadenosine <-> Adenine + deoxyribose-1-phosphate in the cytosol. Deoxyadenosine:orthophosphate ribosyltransferase (EC 2.4.2.1, 2.4.2.4), no gene assigned.
- Phosphate + H+ + Deoxyguanosine <-> Guanine + deoxyribose-1-phosphate in the cytosol. Deoxyguanosine:orthophosphate ribosyltransferase (EC 2.4.2.1, 2.4.2.4), no gene assigned.
- PRPP + Guanine -> PPi + GMP in the cytosol. GMP:pyrophosphate phosphoribosyltransferase (EC 2.4.2.7, 2.4.2.8, 2.4.2.22), no gene assigned.
- ATP + GMP <-> ADP + GDP in the cytosol. ATP:(d)GMP phosphotransferase (EC 2.7.4.8), no gene assigned.
- H2O + GMP -> Phosphate + H+ + Guanosine in the cytosol. Guanosine 5'-monophosphate phosphohydrolase (EC 3.1.3.5, 3.1.3.5), no gene assigned.
- Phosphate + H+ + Guanosine <-> Guanine + Ribose 1-phosphate in the cytosol. guanosine:orthophosphate ribosyltransferase (EC 2.4.2.1, 2.4.2.15), no gene assigned.
- H2O + H+ + Guanine -> NH3 + XAN in the cytosol. Guanine aminohydrolase (EC 3.5.4.3), no gene assigned.
- PRPP + XAN -> PPi + XMP in the cytosol. XMP:pyrophosphate phosphoribosyltransferase (EC 2.4.2.22, 2.4.2.8), no gene assigned.
- H2O + NAD + IMP <-> NADH + H+ + XMP in the cytosol. IMP:NAD+ oxidoreductase (EC 1.1.1.205), no gene assigned.
- ATP + NH3 + XMP <-> PPi + AMP + H+ + GMP in the cytosol. Xanthosine-5'-phosphate:ammonia ligase (AMP-forming) (EC 6.3.4.1, 6.3.5.2), no gene assigned.
- H2O + ATP + L-Glutamine + XMP -> PPi + AMP + L-Glutamate + H+ + GMP in the cytosol. Xanthosine-5'-phosphate:L-glutamine amido-ligase (AMP-forming) (EC 6.3.5.2), no gene assigned.
- H2O + XMP -> Phosphate + H+ + Xanthosine in the cytosol. Xanthosine 5'-phosphate phosphohydrolase (EC 3.1.3.5, 3.1.3.5), no gene assigned.
- Phosphate + H+ + Xanthosine <-> XAN + Ribose 1-phosphate in the cytosol. Xanthosine:orthophosphate ribosyltransferase (EC 2.4.2.1), no gene assigned.
- Phosphate + H+ + Inosine <-> HYXN + Ribose 1-phosphate in the cytosol. inosine:orthophosphate ribosyltransferase (EC 2.4.2.1, 2.4.2.15), no gene assigned.
- PRPP + HYXN -> PPi + IMP in the cytosol. IMP:pyrophosphate phosphoribosyltransferase (EC 2.4.2.8), no gene assigned.
- H2O + IMP -> Phosphate + H+ + Inosine in the cytosol. Inosine 5'-monophosphate phosphohydrolase (EC 3.1.3.5, 3.1.3.5), no gene assigned.
- H2O + IMP <-> FAICAR in the cytosol. IMP 1,2-hydrolase (decyclizing) (EC 3.5.4.10), no gene assigned.
- GTP + L-Aspartate + IMP <-> Phosphate + GDP + 2 H+ + Adenylosuccinate in the cytosol. IMP:L-aspartate ligase (GDP-forming) (EC 6.3.4.4), no gene assigned.
- Adenylosuccinate <-> AMP + Fumarate in the cytosol. N6-(1,2-Dicarboxyethyl)AMP AMP-lyase (EC 4.3.2.2), no gene assigned.
- SAICAR <-> Fumarate + AICAR in the cytosol. 1-(5'-Phosphoribosyl)-5-amino-4-(N-succinocarboxamide)-imidazole (EC 4.3.2.2), no gene assigned.
- 10-Formyltetrahydrofolate + AICAR -> Tetrahydrofolate + FAICAR in the cytosol. 10-Formyltetrahydrofolate:5'-phosphoribosyl-5-amino-4- (EC 2.1.2.3), no gene assigned.
- Phosphate + H+ + Deoxyinosine <-> HYXN + deoxyribose-1-phosphate in the cytosol. Deoxyinosine:orthophosphate ribosyltransferase (EC 2.4.2.1, 2.4.2.4), no gene assigned.
- H2O + AMP -> Phosphate + H+ + Adenosine in the cytosol. Adenosine 5'-monophosphate phosphohydrolase (EC 3.1.3.5, 3.1.3.5), no gene assigned.
- ATP + Adenosine -> ADP + AMP in the cytosol. ATP:adenosine 5'-phosphotransferase (EC 2.7.1.20, 2.7.1.74), no gene assigned.
- ATP + GDP <-> ADP + GTP in the cytosol. ATP:nucleoside-diphosphate phosphatransferase (EC 2.7.4.6), no gene assigned.
- ATP + NDP <-> ADP + NTP in the cytosol. ATP:nucleoside-diphosphate phosphatransferase (EC 2.7.4.6), no gene assigned.
- H2O + GTP -> PPi + GMP in the cytosol. Guanosine 5'-triphosphate pyrophosphohydrolase (EC 3.6.1.8, 3.6.1.19), no gene assigned.
- ATP + GTP -> AMP + Guanosine 5'-triphosphate,3'-diphosphate in the cytosol. ATP:GTP 3'-pyrophosphotransferase (EC 2.7.6.5), no gene assigned.
- H2O + Guanosine 5'-triphosphate,3'-diphosphate -> Phosphate + H+ + Guanosine 3',5'-bis(diphosphate) in the cytosol. Guanosine 3'-diphosphate 5'-triphosphate 5'-phosphohydrolase (EC 3.6.1.11, 3.6.1.40), no gene assigned.
- GDP + Phosphoenolpyruvate -> Pyruvate + GTP in the cytosol. GTP:pyruvate O2-phosphotransferase (EC 2.7.1.40), no gene assigned.
- GTP -> PPi + cGMP in the cytosol. GTP pyrophosphate-lyase (cyclizing) (EC 4.6.1.1, 4.6.1.2), no gene assigned.
- ATP + IDP <-> ADP + ITP in the cytosol. ATP:nucleoside-diphosphate phosphatransferase (EC 2.7.4.6), no gene assigned.
- H2O + ITP -> PPi + IMP in the cytosol. Inosine 5'-triphosphate pyrophosphohydrolase (EC 3.6.1.8, 3.6.1.19), no gene assigned.
- H2O + ADPribose -> AMP + ribose-5-phosphate in the cytosol. ADPribose ribophosphohydrolase (EC 3.6.1.13), no gene assigned.
- H2O + L-Glutamine + PRPP -> PPi + L-Glutamate + 5-Phosphoribosylamine in the cytosol. 5-Phosphoribosylamine:pyrophosphate phosphoribosyltransferase (EC 2.4.2.14), no gene assigned.
- ATP + Glycine + 5-Phosphoribosylamine -> ADP + Phosphate + H+ + GAR in the cytosol. 5-Phospho-D-ribosylamine:glycine ligase (ADP-forming) (EC 6.3.4.13), no gene assigned.
- 10-Formyltetrahydrofolate + GAR -> H+ + Tetrahydrofolate + N-Formyl-GAR in the cytosol. 10-Formyltetrahydrofolate:5'-phosphoribosylglycinamide (EC 2.1.2.2), no gene assigned.
- H2O + ATP + L-Glutamine + N-Formyl-GAR -> ADP + Phosphate + L-Glutamate + H+ + 5'-Phosphoribosylformylglycinamidine in the cytosol. 5'-Phosphoribosylformylglycinamide:L-glutamine amido-ligase (EC 6.3.5.3), no gene assigned.
- ATP + 5'-Phosphoribosylformylglycinamidine <-> ADP + Phosphate + H+ + AIR in the cytosol. 2-(Formamido)-N1-(5-phosphoribosyl)acetamidine cyclo-ligase (EC 6.3.3.1), no gene assigned.
- H2O + XTP -> PPi + XMP in the cytosol. XTP pyrophosphohydrolase (EC 3.6.1.19), no gene assigned.
- ATP + dIDP <-> ADP + dITP in the cytosol. ATP:nucleoside-diphosphate phosphatransferase (EC 2.7.4.6), no gene assigned.
- H2O + dITP -> PPi + dIMP in the cytosol. 2'-Deoxyinosine-5'-triphosphate pyrophosphohydrolase (EC 3.6.1.19), no gene assigned.
- H2O + 2',3'-Cyclic AMP -> 3'-AMP in the cytosol. 2',3'-Cyclic AMP 3'-nucleotidohydrolase (EC 3.1.4.16), no gene assigned.
- H2O + 3'-AMP -> Phosphate + H+ + Adenosine in the cytosol. 3'-Adenosine monophosphate phosphohydrolase (EC 3.1.3.6), no gene assigned.
- PRPP + 5-Amino-4-imidazolecarboxyamide -> PPi + AICAR in the cytosol. 1-(5'-Phosphoribosyl)-5-amino-4-imidazolecarboxamide:pyrophosphate (EC 2.4.2.7), no gene assigned.
- ATP + L-Aspartate + 5'-Phosphoribosyl-4-carboxy-5-aminoimidazole -> ADP + Phosphate + 2 H+ + SAICAR in the cytosol. 1-(5-Phosphoribosyl)-5-amino-4-carboxyimidazole:L-aspartate ligase (EC 6.3.2.6), no gene assigned.
- H2O + 2',3'-Cyclic GMP -> Gp in the cytosol. 2',3'-Cyclic GMP 3'-nucleotidohydrolase (EC 3.1.4.16), no gene assigned.
- H2O + Gp -> Phosphate + H+ + Guanosine in the cytosol. Guanosine 3'-phosphate phosphohydrolase (EC 3.1.3.6), no gene assigned.
- H2O + 5-Hydroxyisourate -> H+ + 5-Hydroxy-2-oxo-4-ureido-2,5-dihydro-1H-imidazole-5-carboxylate in the cytosol. 5-Hydroxyisourate amidohydrolase (EC 3.5.2.17), no gene assigned.
- 5'-Phosphoribosyl-4-carboxy-5-aminoimidazole -> H+ + 5-phosphoribosyl-5-carboxyaminoimidazole in the cytosol. 5-carboxyamino-1-(5-phospho-D-ribosyl)imidazole carboxymutase (EC 5.4.99.18), no gene assigned.
- GDP + trdrd -> H2O + dGDP + trdox in the cytosol. Ribonucleotide reductase: GDP (EC 1.17.4.1), no gene assigned.
- ATP + dGDP <-> ADP + dGTP in the cytosol. ATP:nucleoside-diphosphate phosphatransferase (EC 2.7.4.6), no gene assigned.
- H2O + dGTP -> PPi + dGMP in the cytosol. 2'-Deoxyguanosine 5'-triphosphate pyrophosphohydrolase (EC 3.6.1.19), no gene assigned.
- H2O + dGMP -> Phosphate + H+ + Deoxyguanosine in the cytosol. 2'-Deoxyguanosine 5'-monophosphate phosphohydrolase (EC 3.1.3.5, 3.1.3.5), no gene assigned.
- H+ + Deoxyguanosine + Triphosphate -> H2O + dGTP in the cytosol. dGTP triphosphohydrolase (EC 3.1.5.1), no gene assigned.
- ATP + dGMP <-> ADP + dGDP in the cytosol. ATP:(d)GMP phosphotransferase (EC 2.7.4.12, 2.7.4.8), no gene assigned.
- Phosphoenolpyruvate + dGDP -> Pyruvate + dGTP in the cytosol. dATP:pyruvate O2-phosphotransferase (EC 2.7.1.40), no gene assigned.
- GTP + trdrd -> H2O + dGTP + trdox in the cytosol. Ribonucleotide reductase: GTP (EC 1.17.4.2), no gene assigned.
- Phosphate + H+ + AppppA -> ATP + ADP in the cytosol. ADP:ATP adenylyltransferase (EC 2.7.7.53), no gene assigned.
- ATP + APS -> ADP + 3-phosphoadenylylsulfate in the cytosol. ATP:adenylylsulfate 3'-phosphotransferase (EC 2.7.1.25), no gene assigned.
- ATP + Sulfate + H+ -> PPi + APS in the cytosol. ATP:sulfate adenylyltransferase (EC 2.7.7.4), no gene assigned.
- ATP + APS -> Sulfate + H+ + AppppA in the cytosol. APS:ATP adenylyltransferase (EC 2.7.7.53), no gene assigned.